Nicotinate and nicotinamide metabolism - Cellulophaga lytica HI1
KEGG pathway clh00760
Organism: Cellulophaga lytica HI1 (Prokaryotes > Bacteria > Bacteroidota > Cellulophaga)
The steps and any description are KEGG's general ones. This genome's genes are matched to them by orthology.
Class: Metabolism > Metabolism of cofactors and vitamins

[NAD biosynthesis, aspartate => quinolinate => NAD (module M00115, partly present)]
Step 1: L-Aspartate => Iminoaspartate. Reaction R00481 or R07410 or R07407. No gene is listed for this step.
Step 2: Iminoaspartate => Quinolinate. Reaction R04292. No gene is listed for this step.
Step 3: Quinolinate => Nicotinate D-ribonucleotide. Nicotinate D-ribonucleotide + Diphosphate + CO2 <=> Quinolinate + 5-Phospho-alpha-D-ribose 1-diphosphate (R03348, EC 2.4.2.19). Catalysed by nicotinate-nucleotide pyrophosphorylase (carboxylating): IX49_01280.
Step 4: Nicotinate D-ribonucleotide <=> Deamino-NAD+. ATP + Nicotinate D-ribonucleotide <=> Diphosphate + Deamino-NAD+ (R03005, EC 2.7.7.18). Catalysed by nicotinate-nucleotide adenylyltransferase: IX49_08125.
Step 5: Deamino-NAD+ => NAD+. ATP + Deamino-NAD+ + Ammonia <=> AMP + Diphosphate + NAD+ (R00189, EC 6.3.1.5). Catalysed by NAD+ synthase: IX49_09945.

[Further reactions]
- Succinate semialdehyde => Succinate. Succinate semialdehyde + NAD+ + H2O <=> Succinate + NADH + H+ (R00713, EC 1.2.1.16). Catalysed by succinate-semialdehyde dehydrogenase / glutarate-semialdehyde dehydrogenase: IX49_12435, IX49_07735, IX49_08915.
- Succinate semialdehyde => Succinate. Succinate semialdehyde + NADP+ + H2O <=> Succinate + NADPH + H+ (R00714, EC 1.2.1.16, 1.2.1.79). Catalysed by succinate-semialdehyde dehydrogenase / glutarate-semialdehyde dehydrogenase: IX49_12435, IX49_07735, IX49_08915.
- Nicotinate D-ribonucleotide => Nicotinate D-ribonucleoside. Nicotinate D-ribonucleotide + H2O <=> Nicotinate D-ribonucleoside + Orthophosphate (R03346, EC 3.1.3.5). Catalysed by 5'/3'-nucleotidase: IX49_03720.
- Nicotinate D-ribonucleoside <=> Nicotinate. Nicotinate D-ribonucleoside + Orthophosphate <=> Nicotinate + alpha-D-Ribose 1-phosphate + H+ (R02295, EC 2.4.2.1). Catalysed by purine-nucleoside phosphorylase: IX49_03840.
- Nicotinamide D-ribonucleotide <=> NAD+. ATP + Nicotinamide D-ribonucleotide <=> Diphosphate + NAD+ (R00137, EC 2.7.7.18). Catalysed by nicotinate-nucleotide adenylyltransferase: IX49_08125.
- NAD+ => NADP+. ATP + NAD+ <=> ADP + NADP+ (R00104, EC 2.7.1.23). Catalysed by NAD+ kinase: ppnK (IX49_09625).
- NAD+ => Nicotinamide. NAD+ + Histone N6-acetyl-L-lysine + H2O <=> Nicotinamide + Histone-L-lysine + O-Acetyl-ADP-ribose + H+ (R10633, EC 2.3.1.286). Catalysed by NAD-dependent protein deacetylase/lipoamidase: IX49_00375.
- NAD+ => Nicotinamide. NAD+ + Protein N6-acetyl-L-lysine + H2O <=> Nicotinamide + Protein lysine + O-Acetyl-ADP-ribose + H+ (R10634, EC 2.3.1.286). Catalysed by NAD-dependent protein deacetylase/lipoamidase: IX49_00375.
- Nicotinamide D-ribonucleotide <=> Nicotinamide. Nicotinamide D-ribonucleotide + Diphosphate <=> Nicotinamide + 5-Phospho-alpha-D-ribose 1-diphosphate (R01271, EC 2.4.2.12). Catalysed by nicotinamide phosphoribosyltransferase: IX49_08320.
- Nicotinamide D-ribonucleotide => Nicotinamide-beta-riboside. Nicotinamide D-ribonucleotide + H2O <=> Nicotinamide-beta-riboside + Orthophosphate (R02323, EC 3.1.3.5). Catalysed by 5'/3'-nucleotidase: IX49_03720.
- Nicotinamide-beta-riboside <=> Nicotinamide. Nicotinamide-beta-riboside + Orthophosphate <=> Nicotinamide + alpha-D-Ribose 1-phosphate (R02294, EC 2.4.2.1). Catalysed by purine-nucleoside phosphorylase: IX49_03840.
